Vesicle trafficking > post-Golgi trafficking > vesicle tethering > RAB-GTPase membrane association > RAB-GTPase geranylgeranyltransferase (RGT) complex > subunit beta
Hordeum vulgare, MapMan bin assignment (PLAZA 5.0)

Identifier: 22.3.4.4.1.2
Parent bin: Vesicle trafficking > post-Golgi trafficking > vesicle tethering > RAB-GTPase membrane association > RAB-GTPase geranylgeranyltransferase (RGT) complex

Genes assigned to this bin (1):
- Horvu_MOREX_7H01G308400
